# Redox homeostasis > controlled reactive oxygen generation

Organism: Chlamydomonas reinhardtii
Source: MapMan bin assignment (PLAZA 5.0)

Redox homeostasis > controlled reactive oxygen generation > xanthine dehydrogenase (1):
CHLRE_12g545101v5

Identifier: 10.1
Parent bin: Redox homeostasis
Child terms with annotated genes: Redox homeostasis > controlled reactive oxygen generation > xanthine dehydrogenase (1)
